Organism: Setaria italica
Source: MapMan bin assignment (PLAZA 5.0)

Genes assigned to this bin (1):
- Seita.2G308700

MapMan bin: Photosynthesis > photophosphorylation > photosystem I > assembly and maintenance > assembly factor (PYG7)
Identifier: 1.1.4.3.5
Parent bin: Photosynthesis > photophosphorylation > photosystem I > assembly and maintenance
